Methionine Metabolism in Weissella halotolerans DSM 20190
Subsystem of EMBL GEMs Weissella halotolerans DSM 20190, a genome-scale metabolic model of Weissella halotolerans DSM 20190. It holds 17 reactions and 4 genes.
The model file names no subsystems; reactions are grouped by the subsystem or pathway that their identifiers have in BiGG, VMH, KEGG or MetaCyc, so a group may be only a fragment of its pathway.

- Acetyl-CoA + L-Homoserine ⇌ CoA + O Acetyl L homoserine in the cytosol. Homoserine O trans acetylase (EC 2.3.1.31), no gene assigned.
- Hydrogen sulfide + O Acetyl L homoserine → Acetate + H+ + L-Homocysteine in the cytosol. O acetylhomoserine  thiol  lyase (EC 2.5.1.49), encoded by WP_022791860.1.
- S-Adenosyl-L-homocysteine + H2O ⇌ Adenosine + L-Homocysteine in the cytosol. Adenosylhomocysteinase (EC 3.3.1.1), no gene assigned.
- 5-Methyltetrahydrofolate + L-Homocysteine → H+ + L-Methionine + 5,6,7,8-Tetrahydrofolate in the cytosol. Methionine synthase (EC 2.1.1.13), no gene assigned.
- ATP + H2O + L-Methionine → S-Adenosyl-L-methionine + Phosphate + Diphosphate in the cytosol. Methionine adenosyltransferase (EC 2.5.1.6), encoded by WP_022791849.1.
- S-Adenosyl-L-methionine + Cytosine ⇌ S-Adenosyl-L-homocysteine + H+ + 5-Methylcytosine in the cytosol. Cytosine 5 methyltransferase (EC 2.1.1.37), no gene assigned.
- S-Adenosyl-L-homocysteine + H2O → Adenine + S-Ribosyl-L-homocysteine in the cytosol. S-adenosylhomocysteine nucleosidase (EC 3.2.2.9), encoded by WP_022791707.1.
- Hydrogen peroxide + L-Methionine → H2O + L-Methionine Sulfoxide in the cytosol. Methionine oxidation (spontaneous), spontaneous (no gene).
- L-Methionine Sulfoxide + Reduced thioredoxin → H2O + L-Methionine + Oxidized thioredoxin in the cytosol. L-methionine-S-oxide reductase (EC 1.8.4.14), encoded by WP_022791482.1.
- Hydrogen peroxide + L-Methionine → H2O + L-methionine-R-sulfoxide in the cytosol. Methionine oxidation 2 (spontaneous), spontaneous (no gene).
- L-methionine-R-sulfoxide + Reduced thioredoxin → H2O + L-Methionine + Oxidized thioredoxin in the cytosol. L-methionine-R-sulfoxide reductase (EC 1.8.4.14), encoded by WP_022791482.1.
- L-Cysteine + O Acetyl L homoserine → Acetate + L-Cystathionine + H+ in the cytosol. Metb1 (EC 2.5.1.48), encoded by WP_022791860.1.
- L-Cystathionine + H2O → 2-Oxobutanoate + L-Cysteine + Ammonium in the cytosol. Cystathionine g lyase (EC 4.4.1.1), encoded by WP_022791860.1.
- L-Cysteine + O-Succinyl-L-homoserine → L-Cystathionine + H+ + Succinate in the cytosol. O-succinylhomoserine lyase (L-cysteine) (EC 2.5.1.48), encoded by WP_022791860.1.
- L-Homoserine + Succinyl-CoA → CoA + O-Succinyl-L-homoserine in the cytosol. Homoserine O-succinyltransferase (EC 2.3.1.46), no gene assigned.
- Hydrogen sulfide + O-Succinyl-L-homoserine → H+ + L-Homocysteine + Succinate in the cytosol. O-succinylhomoserine lyase (H2S) (EC 2.5.1.48), encoded by WP_022791860.1.
- H2O + O-Succinyl-L-homoserine → 2-Oxobutanoate + H+ + Ammonium + Succinate in the cytosol. O succinylhomoserine lyase  elimination   reversible (EC 4.2.99.9), encoded by WP_022791860.1.

Genes: WP_022791707.1, WP_022791860.1, WP_022791849.1, WP_022791482.1